# Glyoxylate and dicarboxylate metabolism - Buttiauxella selenatireducens
KEGG pathway bsel00630
Organism: Buttiauxella selenatireducens (Prokaryotes > Bacteria > Enterobacteria > Buttiauxella)
Genes are placed on KEGG's reference pathway by orthology. The organism may not use every step.
Only part of this genome's gene assignments is listed here.
Class: Metabolism > Carbohydrate metabolism

[Glyoxylate cycle (module M00012, complete in this genome)]
1) Acetyl-CoA + Oxaloacetate <=> Citrate. Citrate + CoA <=> Acetyl-CoA + H2O + Oxaloacetate (R00351, EC 2.3.3.1). Catalysed by citrate synthase: gltA (RHD99_06995).
2) Citrate <=> cis-Aconitate. Citrate <=> cis-Aconitate + H2O (R01325, EC 4.2.1.3). Catalysed by aconitate hydratase 2 / 2-methylisocitrate dehydratase: acnB (RHD99_19925); aconitate hydratase A / 2-methylisocitrate dehydratase: acnA (RHD99_10890).
3) cis-Aconitate <=> Isocitrate. Isocitrate <=> cis-Aconitate + H2O (R01900, EC 4.2.1.3). Catalysed by aconitate hydratase 2 / 2-methylisocitrate dehydratase: acnB; aconitate hydratase A / 2-methylisocitrate dehydratase: acnA.
4) Isocitrate => Glyoxylate. Isocitrate <=> Succinate + Glyoxylate (R00479, EC 4.1.3.1). Catalysed by isocitrate/methylisocitrate lyase: aceA (RHD99_22420).
5) Acetyl-CoA + Glyoxylate <=> (S)-Malate. (S)-Malate + CoA <=> Acetyl-CoA + H2O + Glyoxylate (R00472, EC 2.3.3.9). Catalysed by malate synthase: aceB (RHD99_22425).
6) (S)-Malate <=> Oxaloacetate. (S)-Malate + NAD+ <=> Oxaloacetate + NADH + H+ (R00342, EC 1.1.1.37). Catalysed by malate dehydrogenase: mdh (RHD99_02240).

[Further reactions]
Propanoyl-CoA => (S)-Methylmalonyl-CoA. ATP + Propanoyl-CoA + HCO3- <=> ADP + Orthophosphate + (S)-Methylmalonyl-CoA (R01859, EC 6.4.1.3). Catalysed by acetyl-CoA/propionyl-CoA/long-chain acyl-CoA carboxylase, biotin carboxylase, biotin carboxyl carrier protein: RHD99_04765.
Hydrogen peroxide => Oxygen. 2 Hydrogen peroxide <=> Oxygen + 2 H2O (R00009, EC 1.11.1.6). Catalysed by catalase: katE (RHD99_14430).
Glycine => L-Serine. 5,10-Methylenetetrahydrofolate + Glycine + H2O <=> Tetrahydrofolate + L-Serine (R00945, EC 2.1.2.1). Catalysed by glycine hydroxymethyltransferase: glyA (RHD99_05685).
Hydroxypyruvate => D-Glycerate. D-Glycerate + NAD+ <=> Hydroxypyruvate + NADH + H+ (R01388, EC 1.1.1.81). Catalysed by glyoxylate/hydroxypyruvate/2-ketogluconate reductase: ghrB (RHD99_01080); glyoxylate/hydroxypyruvate reductase: ghrA (RHD99_15675).
Hydroxypyruvate => D-Glycerate. D-Glycerate + NADP+ <=> Hydroxypyruvate + NADPH + H+ (R01392, EC 1.1.1.79, 1.1.1.81). Catalysed by glyoxylate/hydroxypyruvate/2-ketogluconate reductase: ghrB; glyoxylate/hydroxypyruvate reductase: ghrA.
Glycine => Ammonia. Glycine + Tetrahydrofolate + NAD+ <=> 5,10-Methylenetetrahydrofolate + Ammonia + CO2 + NADH + H+ (R01221, EC 1.4.1.27). Catalysed by glycine cleavage system P protein (glycine dehydrogenase): gcvP (RHD99_03735); dihydrolipoyl dehydrogenase: lpdA (RHD99_19940); glycine cleavage system T protein (aminomethyltransferase): gcvT (RHD99_03725); glycine cleavage system H protein: gcvH (RHD99_03730).
L-Glutamate => L-threo-3-Methylaspartate. L-threo-3-Methylaspartate <=> L-Glutamate (R00262, EC 5.4.99.1). Catalysed by methylaspartate mutase sigma subunit: glmS (RHD99_04825).
Formate <=> CO2. Formate + NAD+ <=> H+ + CO2 + NADH (R00519, EC 1.17.1.9). Catalysed by formate dehydrogenase major subunit: fdnG (RHD99_01305); formate dehydrogenase iron-sulfur subunit: fdxH (RHD99_01310); formate dehydrogenase subunit gamma: fdoI (RHD99_01315).
Glycolate <=> Glyoxylate. Glycolate + NADP+ <=> Glyoxylate + NADPH + H+ (R00465, EC 1.1.1.79). Catalysed by glyoxylate/hydroxypyruvate/2-ketogluconate reductase: ghrB; glyoxylate/hydroxypyruvate reductase: ghrA.
L-Glutamate => L-Glutamine. ATP + L-Glutamate + Ammonia <=> ADP + Orthophosphate + L-Glutamine (R00253, EC 6.3.1.2). Catalysed by glutamine synthetase: glnA (RHD99_23635).
D-Glycerate <=> 2-Hydroxy-3-oxopropanoate. D-Glycerate + NAD+ <=> 2-Hydroxy-3-oxopropanoate + NADH + H+ (R01745, EC 1.1.1.60). Catalysed by 2-hydroxy-3-oxopropionate reductase: garR (RHD99_20880).
D-Glycerate <=> 2-Hydroxy-3-oxopropanoate. D-Glycerate + NADP+ <=> 2-Hydroxy-3-oxopropanoate + NADPH + H+ (R01747, EC 1.1.1.60). Catalysed by 2-hydroxy-3-oxopropionate reductase: garR.
D-Glycerate => 2-Phospho-D-glycerate. D-Glycerate + ATP <=> 2-Phospho-D-glycerate + ADP (R08572, EC 2.7.1.165). Catalysed by glycerate 2-kinase: garK (RHD99_20875).
Acetate => Acetyl-CoA. ATP + Acetate + CoA <=> AMP + Diphosphate + Acetyl-CoA (R00235, EC 6.2.1.1). Catalysed by acetyl-CoA synthetase: acs (RHD99_22100).
4-Hydroxy-2-oxoglutarate <=> Pyruvate + Glyoxylate (R00470, EC 4.1.3.42). Catalysed by 2-dehydro-3-deoxyphosphogluconate aldolase / (4S)-4-hydroxy-2-oxoglutarate aldolase: kdgA (RHD99_09910).
N-Formylderivatives => Formate. N-Formyl-L-glutamate + H2O <=> Formate + L-Glutamate (R00525, EC 3.5.1.68). Catalysed by N-formylglutamate deformylase: hutG (RHD99_14480).
N-Formylderivatives => Formate. 10-Formyltetrahydrofolate + H2O <=> Formate + Tetrahydrofolate (R00944, EC 3.5.1.10). Catalysed by formyltetrahydrofolate deformylase: purU (RHD99_13065).

[Modules complete in this genome]
Glyoxylate cycle (M00012)
Glycine cleavage system (M00621)
